Glycolysis in Lihuaxuella thermophila

Class: Carbohydrate degradation. Proteins placed by automatic annotation (unreviewed entries).

Sub-pathway: D-glyceraldehyde 3-phosphate and glycerone phosphate from D-glucose
Step 2 of 4: glucose-6-phosphate isomerase (EC 5.3.1.9). Genes: pgi (SAMN05444955_106222, A0A1H8EAI1)
  alpha-D-glucose 6-phosphate = beta-D-fructose 6-phosphate [RHEA:11816]
Step 3 of 4: 6-phosphofructokinase (EC 2.7.1.11). Genes: pfkA (SAMN05444955_10453, A0A1H8CQG4)
  beta-D-fructose 6-phosphate + ATP = beta-D-fructose 1,6-bisphosphate + ADP + H(+) [RHEA:16109]

Sub-pathway: D-glyceraldehyde 3-phosphate from glycerone phosphate
Step 1 of 1: triose-phosphate isomerase (EC 5.3.1.1). Genes: tpiA (SAMN05444955_11863, A0A1H8IPW2)
  D-glyceraldehyde 3-phosphate = dihydroxyacetone phosphate [RHEA:18585]

Sub-pathway: pyruvate from D-glyceraldehyde 3-phosphate
Step 2 of 5: phosphoglycerate kinase (EC 2.7.2.3). Genes: pgk (SAMN05444955_11864, A0A1H8IN86)
  (2R)-3-phosphoglycerate + ATP = (2R)-3-phospho-glyceroyl phosphate + ADP [RHEA:14801]
Step 3 of 5: phosphoglycerate mutase (2,3-diphosphoglycerate-dependent) (EC 5.4.2.11); phosphoglycerate mutase (2,3-diphosphoglycerate-independent) (EC 5.4.2.12). Genes: gpmI (SAMN05444955_11862, A0A1H8IPJ1)
  (2R)-2-phosphoglycerate = (2R)-3-phosphoglycerate [RHEA:15901]
Step 4 of 5: phosphopyruvate hydratase (EC 4.2.1.11). Genes: eno (SAMN05444955_11861, A0A1H8IM29)
  (2R)-2-phosphoglycerate = phosphoenolpyruvate + H2O [RHEA:10164]
Step 5 of 5: pyruvate kinase (EC 2.7.1.40). Genes: SAMN05444955_10454 (A0A1H8CPT8)
  pyruvate + ATP = phosphoenolpyruvate + ADP + H(+) [RHEA:18157]
